A KEGG organism pathway
Organism: Azospirillum thermophilum (Prokaryotes > Bacteria > Alphaproteobacteria > Azospirillum)
Projected from a reference pathway through KEGG orthologs, so not all of it need apply to this organism.

Reaction sequence 1:
Step 1: Palmitoyl-CoA => trans-Hexadec-2-enoyl-CoA. Palmitoyl-CoA + FAD <=> trans-Hexadec-2-enoyl-CoA + FADH2 (R01279, EC 1.3.8.7). Catalysed by acyl-CoA dehydrogenase: DEW08_01735, DEW08_26010, DEW08_28430.
Step 2: trans-Hexadec-2-enoyl-CoA <=> (S)-3-Hydroxyhexadecanoyl-CoA. (S)-3-Hydroxyhexadecanoyl-CoA <=> trans-Hexadec-2-enoyl-CoA + H2O (R04738, EC 4.2.1.17). Catalysed by enoyl-CoA hydratase: DEW08_05715, DEW08_06075.
Step 3: (S)-3-Hydroxyhexadecanoyl-CoA <=> 3-Oxopalmitoyl-CoA. (S)-3-Hydroxyhexadecanoyl-CoA + NAD+ <=> 3-Oxopalmitoyl-CoA + NADH + H+ (R04737, EC 1.1.1.35). Catalysed by 3-hydroxyacyl-CoA dehydrogenase: DEW08_05615, DEW08_22830.
Step 4: 3-Oxopalmitoyl-CoA <=> Tetradecanoyl-CoA + Acetyl-CoA. Tetradecanoyl-CoA + Acetyl-CoA <=> CoA + 3-Oxopalmitoyl-CoA (R03991, EC 2.3.1.16). Catalysed by acetyl-CoA acyltransferase: DEW08_05620.
Step 5: Tetradecanoyl-CoA => trans-Tetradec-2-enoyl-CoA. Tetradecanoyl-CoA + FAD <=> trans-Tetradec-2-enoyl-CoA + FADH2 (R03990, EC 1.3.8.7). Catalysed by acyl-CoA dehydrogenase: DEW08_01735, DEW08_26010, DEW08_28430.
Step 6: trans-Tetradec-2-enoyl-CoA <=> (S)-3-Hydroxytetradecanoyl-CoA. (S)-3-Hydroxytetradecanoyl-CoA <=> trans-Tetradec-2-enoyl-CoA + H2O (R04740, EC 4.2.1.17). Catalysed by enoyl-CoA hydratase: DEW08_05715, DEW08_06075.
Step 7: (S)-3-Hydroxytetradecanoyl-CoA <=> 3-Oxotetradecanoyl-CoA. (S)-3-Hydroxytetradecanoyl-CoA + NAD+ <=> 3-Oxotetradecanoyl-CoA + NADH (R04739, EC 1.1.1.35). Catalysed by 3-hydroxyacyl-CoA dehydrogenase: DEW08_05615, DEW08_22830.
Step 8: 3-Oxotetradecanoyl-CoA <=> Lauroyl-CoA + Acetyl-CoA. Lauroyl-CoA + Acetyl-CoA <=> CoA + 3-Oxotetradecanoyl-CoA (R03858, EC 2.3.1.16). Catalysed by acetyl-CoA acyltransferase: DEW08_05620.
Step 9: Lauroyl-CoA => 2-trans-Dodecenoyl-CoA. Lauroyl-CoA + FAD <=> 2-trans-Dodecenoyl-CoA + FADH2 (R03857, EC 1.3.8.7). Catalysed by acyl-CoA dehydrogenase: DEW08_01735, DEW08_26010, DEW08_28430.
Step 10: 2-trans-Dodecenoyl-CoA <=> (S)-3-Hydroxydodecanoyl-CoA. (S)-3-Hydroxydodecanoyl-CoA <=> 2-trans-Dodecenoyl-CoA + H2O (R04170, EC 4.2.1.17). Catalysed by enoyl-CoA hydratase: DEW08_05715, DEW08_06075.
Step 11: (S)-3-Hydroxydodecanoyl-CoA <=> 3-Oxododecanoyl-CoA. (S)-3-Hydroxydodecanoyl-CoA + NAD+ <=> 3-Oxododecanoyl-CoA + NADH + H+ (R04741, EC 1.1.1.35). Catalysed by 3-hydroxyacyl-CoA dehydrogenase: DEW08_05615, DEW08_22830.
Step 12: 3-Oxododecanoyl-CoA <=> Decanoyl-CoA + Acetyl-CoA. Decanoyl-CoA + Acetyl-CoA <=> CoA + 3-Oxododecanoyl-CoA (R04742, EC 2.3.1.16). Catalysed by acetyl-CoA acyltransferase: DEW08_05620.
Step 13: Decanoyl-CoA => trans-Dec-2-enoyl-CoA. Decanoyl-CoA + FAD <=> trans-Dec-2-enoyl-CoA + FADH2 (R04754, EC 1.3.8.7). Catalysed by acyl-CoA dehydrogenase: DEW08_01735, DEW08_26010, DEW08_28430.
Step 14: trans-Dec-2-enoyl-CoA <=> (S)-Hydroxydecanoyl-CoA. (S)-Hydroxydecanoyl-CoA <=> trans-Dec-2-enoyl-CoA + H2O (R04744, EC 4.2.1.17). Catalysed by enoyl-CoA hydratase: DEW08_05715, DEW08_06075.
Step 15: (S)-Hydroxydecanoyl-CoA <=> 3-Oxodecanoyl-CoA. (S)-Hydroxydecanoyl-CoA + NAD+ <=> 3-Oxodecanoyl-CoA + NADH + H+ (R04743, EC 1.1.1.35). Catalysed by 3-hydroxyacyl-CoA dehydrogenase: DEW08_05615, DEW08_22830.
Step 16: 3-Oxodecanoyl-CoA <=> Octanoyl-CoA + Acetyl-CoA. Octanoyl-CoA + Acetyl-CoA <=> CoA + 3-Oxodecanoyl-CoA (R03778, EC 2.3.1.16). Catalysed by acetyl-CoA acyltransferase: DEW08_05620.
Step 17: Octanoyl-CoA => trans-Oct-2-enoyl-CoA. Octanoyl-CoA + FAD <=> trans-Oct-2-enoyl-CoA + FADH2 (R03777, EC 1.3.8.7). Catalysed by acyl-CoA dehydrogenase: DEW08_01735, DEW08_26010, DEW08_28430.
Step 18: trans-Oct-2-enoyl-CoA <=> (S)-3-Hydroxyoctanoyl-CoA. (S)-3-Hydroxyoctanoyl-CoA <=> trans-Oct-2-enoyl-CoA + H2O (R04746, EC 4.2.1.17). Catalysed by enoyl-CoA hydratase: DEW08_05715, DEW08_06075.
Step 19: (S)-3-Hydroxyoctanoyl-CoA <=> 3-Oxooctanoyl-CoA. (S)-3-Hydroxyoctanoyl-CoA + NAD+ <=> 3-Oxooctanoyl-CoA + NADH + H+ (R04745, EC 1.1.1.35). Catalysed by 3-hydroxyacyl-CoA dehydrogenase: DEW08_05615, DEW08_22830.
Step 20: 3-Oxooctanoyl-CoA <=> Hexanoyl-CoA + Acetyl-CoA. Hexanoyl-CoA + Acetyl-CoA <=> CoA + 3-Oxooctanoyl-CoA (R04747, EC 2.3.1.16). Catalysed by acetyl-CoA acyltransferase: DEW08_05620.
Step 21: Hexanoyl-CoA => trans-Hex-2-enoyl-CoA. Hexanoyl-CoA + FAD <=> trans-Hex-2-enoyl-CoA + FADH2 (R04751, EC 1.3.8.1, 1.3.8.7). Catalysed by butyryl-CoA dehydrogenase: DEW08_02740; acyl-CoA dehydrogenase: DEW08_01735, DEW08_26010, DEW08_28430.
Step 22: trans-Hex-2-enoyl-CoA <=> (S)-Hydroxyhexanoyl-CoA. (S)-Hydroxyhexanoyl-CoA <=> trans-Hex-2-enoyl-CoA + H2O (R04749, EC 4.2.1.17). Catalysed by enoyl-CoA hydratase: DEW08_05715, DEW08_06075.
Step 23: (S)-Hydroxyhexanoyl-CoA <=> 3-Oxohexanoyl-CoA. (S)-Hydroxyhexanoyl-CoA + NAD+ <=> 3-Oxohexanoyl-CoA + NADH + H+ (R04748, EC 1.1.1.35). Catalysed by 3-hydroxyacyl-CoA dehydrogenase: DEW08_05615, DEW08_22830.
Step 24: 3-Oxohexanoyl-CoA <=> Butanoyl-CoA + Acetyl-CoA. Acetyl-CoA + Butanoyl-CoA <=> CoA + 3-Oxohexanoyl-CoA (R01177, EC 2.3.1.16, 2.3.1.9). Catalysed by acetyl-CoA C-acetyltransferase: DEW08_02735, DEW08_03580, DEW08_10930, DEW08_19675, DEW08_28615, DEW08_05620.
Step 25: Butanoyl-CoA => Crotonoyl-CoA. Butanoyl-CoA + FAD <=> FADH2 + Crotonoyl-CoA (R01175, EC 1.3.8.1, 1.3.8.7). Catalysed by butyryl-CoA dehydrogenase: DEW08_02740; acyl-CoA dehydrogenase: DEW08_01735, DEW08_26010, DEW08_28430.
Step 26: Crotonoyl-CoA <=> (S)-3-Hydroxybutanoyl-CoA. (S)-3-Hydroxybutanoyl-CoA <=> Crotonoyl-CoA + H2O (R03026, EC 4.2.1.17). Catalysed by enoyl-CoA hydratase: DEW08_05715, DEW08_06075.
Step 27: (S)-3-Hydroxybutanoyl-CoA <=> Acetoacetyl-CoA. (S)-3-Hydroxybutanoyl-CoA + NAD+ <=> Acetoacetyl-CoA + NADH + H+ (R01975, EC 1.1.1.35). Catalysed by 3-hydroxyacyl-CoA dehydrogenase: DEW08_05615, DEW08_22830.
Step 28: Acetoacetyl-CoA <=> Acetyl-CoA. 2 Acetyl-CoA <=> CoA + Acetoacetyl-CoA (R00238, EC 2.3.1.16, 2.3.1.9). Catalysed by acetyl-CoA C-acetyltransferase: DEW08_02735, DEW08_03580, DEW08_10930, DEW08_19675, DEW08_28615, DEW08_05620.

Further reactions:
* Hexadecanoic acid <=> Palmitoyl-CoA. ATP + Hexadecanoic acid + CoA <=> AMP + Palmitoyl-CoA + Diphosphate (R01280, EC 6.2.1.3). Catalysed by long-chain-fatty-acid---CoA ligase: DEW08_00380, DEW08_02695, DEW08_09280, DEW08_12135.
* Glutaryl-CoA => Crotonoyl-CoA. Glutaryl-CoA + FAD <=> FADH2 + Crotonoyl-CoA + CO2 (R02487, EC 1.3.8.6). Catalysed by glutaryl-CoA dehydrogenase: DEW08_28975.
* Primary alcohol <=> Aldehyde. Primary alcohol + NAD+ <=> Aldehyde + NADH + H+ (R00623, EC 1.1.1.1). Catalysed by S-(hydroxymethyl)glutathione dehydrogenase / alcohol dehydrogenase: DEW08_20065; acetaldehyde dehydrogenase / alcohol dehydrogenase: DEW08_05745.
* Aldehyde <=> Fatty acid. Aldehyde + NAD+ + H2O <=> Fatty acid + NADH + H+ (R00631, EC 1.2.1.3). Catalysed by aldehyde dehydrogenase (NAD+): DEW08_02340, DEW08_23235.

Name of this pathway: Fatty acid degradation - Azospirillum thermophilum
KEGG pathway azz00071
Class: Metabolism > Lipid metabolism

Modules complete in this genome:
* beta-Oxidation, acyl-CoA synthesis (M00086)
* beta-Oxidation (M00087)
